Purine nucleoside salvage in Bacteroides helcogenes P 36-108

Class: Purine metabolism. Proteins placed by automatic annotation (unreviewed entries).

Other members. Genes: Bache_3176 (E6SRL1)
